One subsystem of AGORA2 Shigella sonnei 3226 85, a genome-scale metabolic model of Shigella sonnei 3226 85, version 2.01: 6 reactions and 4 genes.

1. L-ascorbate 6-phosphate lactonase, EC 3.1.1.-
   L-ascorbate-6-phosphate + H2O -> 3-keto-L-gulonate-6-phosphate + H+  (cytosol)
   Genes: Shigella_sonnei_3226_85__.RAST.CDS.94

2. galactarate dehydratase, EC 4.2.1.42
   D-Galactarate -> 5-Dehydro-4-deoxy-D-glucarate + H2O  (cytosol)
   Genes: Shigella_sonnei_3226_85__.RAST.CDS.4284

3. 5-dehydro-4-deoxyglucarate aldolase, EC 4.1.2.20
   5-Dehydro-4-deoxy-D-glucarate -> 2-Hydroxy-3-oxopropanoate + Pyruvate  (cytosol)
   Genes: Shigella_sonnei_3226_85__.RAST.CDS.4281

4. 2-dehydro-3-deoxyglucarate aldolase (EC 4.1.2.20)
   2-Hydroxy-3-oxopropanoate + Pyruvate <-> 2-Dehydro-3-deoxy-D-glucarate  (cytosol)
   Genes: Shigella_sonnei_3226_85__.RAST.CDS.4281

5. glucarate dehydratase, EC 4.2.1.40
   D-glucarate(2-) -> 5-Dehydro-4-deoxy-D-glucarate + H2O  (cytosol)
   Genes: Shigella_sonnei_3226_85__.RAST.CDS.3902

6. D-glucarate hydro-lyase, EC 4.2.1.40
   D-glucarate(2-) -> 2-Dehydro-3-deoxy-D-glucarate + H2O  (cytosol)
   Genes: Shigella_sonnei_3226_85__.RAST.CDS.3902

Subsystem: Ascorbate and aldarate metabolism